Protein translocation > mitochondrion > outer mitochondrion membrane TOM translocation system > component Tom40
Oryza alta, MapMan bin assignment (PLAZA 5.0)

Identifier: 23.2.1.6
Parent bin: Protein translocation > mitochondrion > outer mitochondrion membrane TOM translocation system

Genes assigned to this bin (4):
GWHGAZTO073970, GWHGAZTO040125, GWHGAZTO054446, GWHGAZTO023785
